Pathway: Valine, leucine and isoleucine degradation - Bradyrhizobium guangdongense
KEGG pathway bgq00280
Organism: Bradyrhizobium guangdongense (Prokaryotes > Bacteria > Alphaproteobacteria > Bradyrhizobium)
Genes are placed on KEGG's reference pathway by orthology. The organism may not use every step.
Class: Metabolism > Amino acid metabolism

## Propanoyl-CoA metabolism, propanoyl-CoA => succinyl-CoA (module M00741, complete in this genome)
1) Propanoyl-CoA => (S)-Methylmalonyl-CoA. ATP + Propanoyl-CoA + HCO3- <=> ADP + Orthophosphate + (S)-Methylmalonyl-CoA (R01859, EC 6.4.1.3). Catalysed by propionyl-CoA carboxylase alpha subunit: X265_22220, X265_13480; propionyl-CoA carboxylase beta subunit: X265_13475, X265_22630.
2) (S)-Methylmalonyl-CoA <=> (R)-Methylmalonyl-CoA. (R)-Methylmalonyl-CoA <=> (S)-Methylmalonyl-CoA (R02765, EC 5.1.99.1). Catalysed by methylmalonyl-CoA/ethylmalonyl-CoA epimerase: mce (X265_21035).
3) (R)-Methylmalonyl-CoA <=> Succinyl-CoA (R00833, EC 5.4.99.2). Catalysed by methylmalonyl-CoA mutase: X265_25730, X265_25740, X265_13485, X265_13490.

## Leucine degradation, leucine => acetoacetate + acetyl-CoA (module M00036, partly present)
1) L-Leucine <=> 4-Methyl-2-oxopentanoate. L-Leucine + 2-Oxoglutarate <=> 4-Methyl-2-oxopentanoate + L-Glutamate (R01090, EC 2.6.1.42). Catalysed by branched-chain amino acid aminotransferase: X265_02815, X265_31615.
2) 4-Methyl-2-oxopentanoate + Enzyme N6-(lipoyl)lysine => [Dihydrolipoyllysine-residue (2-methylpropanoyl)transferase] S-(3-methylbutanoyl)dihydrolipoyllysine. Reaction R07601 then R07602. No gene is listed for this step.
3) [Dihydrolipoyllysine-residue (2-methylpropanoyl)transferase] S-(3-methylbutanoyl)dihydrolipoyllysine => 3-Methylbutanoyl-CoA + Enzyme N6-(dihydrolipoyl)lysine. Reaction R04097. No gene is listed for this step.
4) Enzyme N6-(dihydrolipoyl)lysine => Enzyme N6-(lipoyl)lysine. Enzyme N6-(dihydrolipoyl)lysine + NAD+ <=> Enzyme N6-(lipoyl)lysine + NADH + H+ (R07618, EC 1.8.1.4). Catalysed by dihydrolipoyl dehydrogenase: lpdA (X265_20480), lpdA (X265_13470), X265_02025.
5) From the product of step 3: 3-Methylbutanoyl-CoA => 3-Methylcrotonyl-CoA. 3-Methylbutanoyl-CoA + FAD <=> 3-Methylcrotonyl-CoA + FADH2 (R04095, EC 1.3.8.4, 1.3.8.7). Catalysed by acyl-CoA dehydrogenase: X265_09230, X265_22980, X265_03225, X265_35135, X265_03820, X265_26255, X265_35210, X265_30460, X265_30600, X265_26220; isovaleryl-CoA dehydrogenase: X265_18830.
6) 3-Methylcrotonyl-CoA => 3-Methylglutaconyl-CoA. ATP + 3-Methylcrotonyl-CoA + HCO3- <=> ADP + Orthophosphate + 3-Methylglutaconyl-CoA (R04138, EC 6.4.1.4). Catalysed by 3-methylcrotonyl-CoA carboxylase alpha subunit: X265_18840; 3-methylcrotonyl-CoA carboxylase beta subunit: X265_18835.
7) 3-Methylglutaconyl-CoA <=> (S)-3-Hydroxy-3-methylglutaryl-CoA. (S)-3-Hydroxy-3-methylglutaryl-CoA <=> 3-Methylglutaconyl-CoA + H2O (R02085, EC 4.2.1.18). Catalysed by methylglutaconyl-CoA hydratase: X265_03835.
8) (S)-3-Hydroxy-3-methylglutaryl-CoA => Acetoacetate. (S)-3-Hydroxy-3-methylglutaryl-CoA <=> Acetyl-CoA + Acetoacetate (R01360, EC 4.1.3.4). Catalysed by hydroxymethylglutaryl-CoA lyase: X265_00730, X265_18845, X265_37555.

## Further reactions
(S)-2-Methylbutanoyl-CoA => 2-Methylbut-2-enoyl-CoA. (S)-2-Methylbutanoyl-CoA + Acceptor <=> 2-Methylbut-2-enoyl-CoA + Reduced acceptor (R03172, EC 1.3.8.7). Catalysed by acyl-CoA dehydrogenase: X265_09230, X265_22980, X265_03225, X265_35135, X265_03820, X265_26255, X265_35210, X265_30460, X265_30600, X265_26220.
2-Methylbut-2-enoyl-CoA => (2S,3S)-3-Hydroxy-2-methylbutanoyl-CoA. (2S,3S)-3-Hydroxy-2-methylbutanoyl-CoA <=> 2-Methylbut-2-enoyl-CoA + H2O (R04204, EC 4.2.1.17). Catalysed by enoyl-CoA hydratase: X265_25825; 3-hydroxyacyl-CoA dehydrogenase / enoyl-CoA hydratase / 3-hydroxybutyryl-CoA epimerase: X265_34095, X265_28985.
(2S,3S)-3-Hydroxy-2-methylbutanoyl-CoA <=> 2-Methylacetoacetyl-CoA. (2S,3S)-3-Hydroxy-2-methylbutanoyl-CoA + NAD+ <=> 2-Methylacetoacetyl-CoA + NADH + H+ (R04203, EC 1.1.1.35). Catalysed by 3-hydroxyacyl-CoA dehydrogenase / enoyl-CoA hydratase / 3-hydroxybutyryl-CoA epimerase: X265_34095, X265_28985.
Acetyl-CoA <=> Acetoacetyl-CoA. 2 Acetyl-CoA <=> CoA + Acetoacetyl-CoA (R00238, EC 2.3.1.9). Catalysed by acetyl-CoA C-acetyltransferase: X265_11495, X265_34100, X265_23670, X265_06460, X265_22555, X265_31320, X265_23750, X265_32815, X265_28990, X265_02830, X265_26270.
2-Methylpropanoyl-CoA => 2-Methylprop-2-enoyl-CoA. 2-Methylpropanoyl-CoA + Acceptor <=> 2-Methylprop-2-enoyl-CoA + Reduced acceptor (R02661, EC 1.3.8.7). Catalysed by acyl-CoA dehydrogenase: X265_09230, X265_22980, X265_03225, X265_35135, X265_03820, X265_26255, X265_35210, X265_30460, X265_30600, X265_26220.
2-Methylprop-2-enoyl-CoA => (S)-3-Hydroxyisobutyryl-CoA. 2-Methylprop-2-enoyl-CoA + H2O <=> (S)-3-Hydroxyisobutyryl-CoA (R04224, EC 4.2.1.17). Catalysed by enoyl-CoA hydratase: X265_25825; 3-hydroxyacyl-CoA dehydrogenase / enoyl-CoA hydratase / 3-hydroxybutyryl-CoA epimerase: X265_34095, X265_28985.
(S)-3-Hydroxyisobutyrate <=> (S)-Methylmalonate semialdehyde. (S)-3-Hydroxyisobutyrate + NAD+ <=> (S)-Methylmalonate semialdehyde + NADH + H+ (R05066, EC 1.1.1.31). Catalysed by 3-hydroxyisobutyrate dehydrogenase: mmsB (X265_23630), X265_24620, X265_35915, X265_35755.
(S)-Methylmalonate semialdehyde => Methylmalonate. (S)-Methylmalonate semialdehyde + NAD+ + H2O <=> Methylmalonate + NADH + H+ (R03869, EC 1.2.1.3). Catalysed by aldehyde dehydrogenase (NAD+): X265_24445, X265_26795, X265_11010, X265_32265.
Methylmalonate => (R)-Methylmalonyl-CoA. Methylmalonate + CoA + ATP <=> (R)-Methylmalonyl-CoA + AMP + Diphosphate (R03383, EC 6.2.1.-). Catalysed by malonyl-CoA/methylmalonyl-CoA synthetase: X265_01695.
3-Methylcrotonyl-CoA <=> 3-Hydroxyisovaleryl-CoA. 3-Hydroxyisovaleryl-CoA <=> 3-Methylcrotonyl-CoA + H2O (R04137, EC 4.2.1.17). Catalysed by enoyl-CoA hydratase: X265_25825; 3-hydroxyacyl-CoA dehydrogenase / enoyl-CoA hydratase / 3-hydroxybutyryl-CoA epimerase: X265_34095, X265_28985.
Acetoacetate <=> Acetoacetyl-CoA. Succinyl-CoA + Acetoacetate <=> Succinate + Acetoacetyl-CoA (R00410, EC 2.8.3.5). Catalysed by 3-oxoacid CoA-transferase subunit A: X265_07765; 3-oxoacid CoA-transferase subunit B: X265_07770.
Acetoacetate => Acetoacetyl-CoA. ATP + Acetoacetate + CoA <=> AMP + Diphosphate + Acetoacetyl-CoA (R01357, EC 6.2.1.16). Catalysed by acetoacetyl-CoA synthetase: X265_19955.
L-Valine <=> 3-Methyl-2-oxobutanoic acid. L-Valine + 2-Oxoglutarate <=> 3-Methyl-2-oxobutanoic acid + L-Glutamate (R01214, EC 2.6.1.42). Catalysed by branched-chain amino acid aminotransferase: X265_02815, X265_31615.
2-Methyl-3-oxopropanoate => Propanoyl-CoA. 2-Methyl-3-oxopropanoate + CoA + NAD+ <=> Propanoyl-CoA + CO2 + NADH + H+ (R00922, EC 1.2.1.27). Catalysed by malonate-semialdehyde dehydrogenase (acetylating) / methylmalonate-semialdehyde dehydrogenase: mmsA (X265_23645).
L-Isoleucine <=> (S)-3-Methyl-2-oxopentanoic acid. L-Isoleucine + 2-Oxoglutarate <=> (S)-3-Methyl-2-oxopentanoic acid + L-Glutamate (R02199, EC 2.6.1.42). Catalysed by branched-chain amino acid aminotransferase: X265_02815, X265_31615.
L-3-Aminoisobutanoate <=> (S)-Methylmalonate semialdehyde. L-Alanine + (S)-Methylmalonate semialdehyde <=> Pyruvate + L-3-Aminoisobutanoate (R04187, EC 2.6.1.18). Catalysed by beta-alanine--pyruvate transaminase: X265_29965.

## Modules complete in this genome
Propanoyl-CoA metabolism, propanoyl-CoA => succinyl-CoA (M00741)
